Complex: Predicted complex CAMLG-ELOVL4-SLC7A14
Organism: Homo sapiens
Complex Portal accession: CPX-12783

Components:
CAMLG (Guided entry of tail-anchored proteins factor CAMLG, UniProt P49069)
SLC7A14 (Solute carrier family 7 member 14, UniProt Q8TBB6)
ELOVL4 (Very long chain fatty acid elongase 4, UniProt Q9GZR5)

hu.MAP: huMAP3_12838.1
Evidence: machine learning method evidence used in automatic assertion (ECO:0008004)